Pathway: Glycerophospholipid metabolism - Streptomyces hygroscopicus subsp. jinggangensis TL01
KEGG pathway sho00564
Organism: Streptomyces hygroscopicus subsp. jinggangensis TL01 (Prokaryotes > Bacteria > Actinomycetota > Streptomyces)
Projected from a reference pathway through KEGG orthologs, so not all of it need apply to this organism.
Class: Metabolism > Lipid metabolism

[Reactions]
Phosphatidylcholine => Choline phosphate + 1,2-Diacyl-sn-glycerol. Phosphatidylcholine + H2O <=> 1,2-Diacyl-sn-glycerol + Choline phosphate (R01312, EC 3.1.4.3). Catalysed by phospholipase C: SHJGH_2485.
sn-Glycerol 3-phosphate <=> Glycerone phosphate. sn-Glycerol 3-phosphate + NAD+ <=> Glycerone phosphate + NADH + H+ (R00842, EC 1.1.1.94). Catalysed by glycerol-3-phosphate dehydrogenase (NAD(P)+): SHJGH_6431.
1-Acyl-sn-glycerol 3-phosphate => Phosphatidate. Phosphatidate + CoA <=> 1-Acyl-sn-glycerol 3-phosphate + Acyl-CoA (R02241, EC 2.3.1.51). Catalysed by 1-acyl-sn-glycerol-3-phosphate acyltransferase: SHJGH_2426, SHJGH_2753, SHJGH_2972, SHJGH_3370.
sn-Glycerol 3-phosphate <=> Glycerone phosphate. sn-Glycerol 3-phosphate + NADP+ <=> Glycerone phosphate + NADPH + H+ (R00844, EC 1.1.1.94). Catalysed by glycerol-3-phosphate dehydrogenase (NAD(P)+): SHJGH_6431.
sn-Glycerol 3-phosphate <=> Glycerone phosphate. sn-Glycerol 3-phosphate + FAD <=> Glycerone phosphate + FADH2 (R00848, EC 1.1.5.3). Catalysed by glycerol-3-phosphate dehydrogenase: SHJGH_2864, SHJGH_5632, SHJGH_7527, SHJGH_8072.
Phosphatidylethanolamine => Ethanolamine phosphate + 1,2-Diacyl-sn-glycerol. Phosphatidylethanolamine + H2O <=> 1,2-Diacyl-sn-glycerol + Ethanolamine phosphate (R02052, EC 3.1.4.3). Catalysed by phospholipase C: SHJGH_2485.
Phosphatidylglycerol => 1,2-Diacyl-sn-glycerol + 1,2-Diacyl-sn-glycerol. Phosphatidylglycerol + H2O <=> 1,2-Diacyl-sn-glycerol + sn-Glycerol 3-phosphate (R02027, EC 3.1.4.3). Catalysed by phospholipase C: SHJGH_2485.

[Compounds on the reference map, across all species]
Acyl-CoA; L-Serine; Acetaldehyde; sn-Glycerol 3-phosphate; Glycerone phosphate; Choline; Phosphatidylcholine; Ethanolamine; CDP-diacylglycerol; CDP-choline; Phosphatidylglycerol; Ethanolamine phosphate; Phosphatidylethanolamine; Phosphatidate; CDP-glycerol; CDP-ethanolamine; Choline phosphate; sn-Glycerol 1-phosphate; 1,2-Diacyl-sn-glycerol; sn-Glycero-3-phosphocholine; 1-Acyl-sn-glycerol 3-phosphate; 1-Phosphatidyl-D-myo-inositol; N-Methylethanolamine phosphate; sn-Glycero-3-phosphoethanolamine; Phosphatidyl-N-methylethanolamine; Acetylcholine; Phosphatidylserine; Acylglycerone phosphate; 1-Acylglycerophosphoinositol; L-Serine-phosphoethanolamine; Phosphatidylglycerophosphate; 2-Acyl-sn-glycerol 3-phosphate; 1-Acyl-sn-glycero-3-phosphocholine; 2-Acyl-sn-glycero-3-phosphocholine; Phosphatidyl-N-dimethylethanolamine; 1-Acyl-sn-glycero-3-phosphoethanolamine; 3-(O-Geranylgeranyl)-sn-glycerol 1-phosphate; 2,3-Bis-(O-geranylgeranyl)-sn-glycerol 1-phosphate; 2-Acyl-sn-glycero-3-phosphoethanolamine; 2-Acyl-sn-glycero-3-phosphoserine; Aminoacyl-phosphatidylglycerol; Cardiolipin; Triethanolamine; Diethanolamine; Phosphodimethylethanolamine; CDP-2,3-bis-(O-geranylgeranyl)-sn-glycerol; 1-Acyl-sn-glycero-3-phosphoserine; 1-Acyl-sn-glycero-3-phosphoglycerol; Monolysocardiolipin; Diacylglycerylhomoserine; Diacylglyceryl-N,N,N-trimethylhomoserine; 2,3-Bis-(O-geranylgeranyl)-sn-glycero-1-phospho-L-serine; 2,3-Bis-(O-phytanyl)-sn-glycerol 1-phosphate; Heptaprenylglyceryl phosphate; Heptaprenylglycerol; Diacetylheptaprenylglycerol

[Modules complete in this genome]
Phosphatidylethanolamine (PE) biosynthesis, PA => PS => PE (M00093)

[Related pathways]
Glycolysis / Gluconeogenesis; Glycine, serine and threonine metabolism; Glycerolipid metabolism; Inositol phosphate metabolism; Ether lipid metabolism; Pyruvate metabolism
